Organism: Cryptosporangium phraense. Proteins placed by automatic annotation (unreviewed entries).

Sub-pathway: adenosylcobalamin from cob(II)yrinate a,c-diamide
Step 2 of 7: corrinoid adenosyltransferase (EC 2.5.1.17). Genes: FL583_14440 (A0A545AS98)
  2 cob(II)yrinate a,c diamide + reduced [electron-transfer flavoprotein] + 2 ATP = 2 adenosylcob(III)yrinate a,c-diamide + 2 triphosphate + oxidized [electron-transfer flavoprotein] + 3 H(+) [RHEA:11528]
  2 cob(II)alamin + reduced [electron-transfer flavoprotein] + 2 ATP = 2 adenosylcob(III)alamin + 2 triphosphate + oxidized [electron-transfer flavoprotein] + 3 H(+) [RHEA:28671]
Step 5 of 7: adenosylcobinamide-phosphate guanylyltransferase (EC 2.7.7.62); adenosylcobinamide kinase (EC 2.7.1.156). Genes: FL583_13915 (A0A545ATG9)
  adenosylcob(III)inamide phosphate + GTP + H(+) = adenosylcob(III)inamide-GDP + diphosphate [RHEA:22712]
  adenosylcob(III)inamide + GTP = adenosylcob(III)inamide phosphate + GDP + H(+) [RHEA:15765]
  adenosylcob(III)inamide + ATP = adenosylcob(III)inamide phosphate + ADP + H(+) [RHEA:15769]
Step 7 of 7: adenosylcobinamide-GDP ribazoletransferase (EC 2.7.8.26). Genes: cobS (FL583_13905, A0A545AT86)
  alpha-ribazole 5'-phosphate + adenosylcob(III)inamide-GDP = adenosylcob(III)alamin 5'-phosphate + GMP + H(+) [RHEA:23560]
  alpha-ribazole + adenosylcob(III)inamide-GDP = adenosylcob(III)alamin + GMP + H(+) [RHEA:16049]

Not placed at a step:
Other members. Genes: FL583_07895 (A0A545AWD2), FL583_07900 (A0A545AWE1), cbiE (FL583_08015, A0A545AWF0), cobM (FL583_08020, A0A545AWG1), FL583_08025 (A0A545AWK2)

Pathway: adenosylcobalamin biosynthesis (cofactor biosynthesis) in Cryptosporangium phraense.
